N(7)-methylguanine-tRNA biosynthesis in Olivibacter domesticus

Class: tRNA modification. Proteins placed by automatic annotation (unreviewed entries).

Member: tRNA (guanine(46)-N(7))-methyltransferase (EC 2.1.1.33). Genes: trmB (SAMN05661044_03339, A0A1H7SSJ7)
  guanosine(46) in tRNA + S-adenosyl-L-methionine = N(7)-methylguanosine(46) in tRNA + S-adenosyl-L-homocysteine [RHEA:42708]
